Organism: Oceanospirillum multiglobuliferum. Proteins placed by automatic annotation (unreviewed entries).

Member: tRNA (guanine(46)-N(7))-methyltransferase (EC 2.1.1.33). Genes: trmB (BTE48_15750, A0A1V4T0N3)
  guanosine(46) in tRNA + S-adenosyl-L-methionine = N(7)-methylguanosine(46) in tRNA + S-adenosyl-L-homocysteine [RHEA:42708]

Pathway: N(7)-methylguanine-tRNA biosynthesis (trna modification) in Oceanospirillum multiglobuliferum.
